Alanine, aspartate and glutamate metabolism in unclassified Clostridiales 5 (metagenomic species pangenome msp_1302)
Subsystem of Gut microbiome atlas model msp_1302, a genome-scale metabolic model of unclassified Clostridiales 5 (metagenomic species pangenome msp_1302). It holds 15 reactions.
The model file names no subsystems; reactions are grouped by the subsystem or pathway that their identifiers have in BiGG, VMH, KEGG or MetaCyc, so a group may be only a fragment of its pathway.

- NADPH + NH3 + 2-Oxoglutarate + H+ → H2O + NADP + L-Glutamate in the cytosol. L-Glutamate:NADP+ oxidoreductase (deaminating) (EC 1.4.1.3, 1.4.1.4), no gene assigned.
- ATP + NH3 + L-Glutamate → ADP + Phosphate + L-Glutamine + H+ in the cytosol. L-Glutamate:ammonia ligase (ADP-forming) (EC 6.3.1.2), no gene assigned.
- NADPH + 2-Oxoglutarate + L-Glutamine + H+ → NADP + 2 L-Glutamate in the cytosol. L-Glutamate:NADP+ oxidoreductase (transaminating) (EC 1.4.1.13), no gene assigned.
- L-Glutamate + H+ → CO2 + GABA in the cytosol. L-Glutamate 1-carboxy-lyase (EC 4.1.1.15, 4.1.1.19), no gene assigned.
- 2-Oxoglutarate + GABA ⇌ L-Glutamate + 4-Oxobutanoate in the cytosol. 4-Aminobutanoate:2-oxoglutarate aminotransferase (EC 2.6.1.19), no gene assigned.
- 2-Oxoglutarate + L-Aspartate ⇌ L-Glutamate + Oxaloacetate in the cytosol. L-Aspartate:2-oxoglutarate aminotransferase (EC 2.6.1.1), no gene assigned.
- H2O + L-Glutamine → NH3 + L-Glutamate in the cytosol. L-Glutamine amidohydrolase (EC 3.5.1.2, 3.5.1.38, 6.3.5.5), no gene assigned.
- L-Glutamine + D-fructose-6-phosphate → L-Glutamate + D-Glucosamine phosphate in the cytosol. L-Glutamine:D-fructose-6-phosphate aminotransferase (hexose (EC 2.6.1.16), no gene assigned.
- NADH + NH3 + Pyruvate + H+ → H2O + NAD + L-Alanine in the cytosol. L-Alanine:NAD+ oxidoreductase (deaminating) (EC 1.4.1.1), no gene assigned.
- H2O + O2 + L-Aspartate → NH3 + H2O2 + Oxaloacetate in the cytosol. L-Aspartic acid:oxygen oxidoreductase (deaminating) (EC 1.4.3.2, 1.4.3.16), no gene assigned.
- ATP + NH3 + L-Aspartate → PPi + AMP + L-Asparagine in the cytosol. L-Aspartate:ammonia ligase (AMP-forming) (EC 6.3.1.1), no gene assigned.
- H2O + L-Asparagine → NH3 + L-Aspartate in the cytosol. L-Asparagine amidohydrolase (EC 3.5.1.1, 3.5.1.38), no gene assigned.
- L-Aspartate ⇌ D-Aspartate in the cytosol. L-Aspartate racemase (EC 5.1.1.13), no gene assigned.
- ATP + L-Aspartate + Citrulline ⇌ PPi + AMP + L-Argininosuccinate in the cytosol. L-Citrulline:L-aspartate ligase (AMP-forming) (EC 6.3.4.5), no gene assigned.
- L-Argininosuccinate → L-Arginine + Fumarate in the cytosol. N-(L-Argininosuccinate) arginie-lyase (EC 4.3.2.1), no gene assigned.